# Glycerophospholipid metabolism - Leuconostoc kimchii
KEGG pathway lki00564
Organism: Leuconostoc kimchii (Prokaryotes > Bacteria > Bacilli > Leuconostoc)
The steps and any description are KEGG's general ones. This genome's genes are matched to them by orthology.
Only part of this genome's gene assignments is listed here.
Class: Metabolism > Lipid metabolism

Reactions
Phosphatidate => CDP-diacylglycerol. CTP + Phosphatidate <=> Diphosphate + CDP-diacylglycerol (R01799, EC 2.7.7.41). Catalysed by phosphatidate cytidylyltransferase: LKI_01500.
1,2-Diacyl-sn-glycerol => Phosphatidate. ATP + 1,2-Diacyl-sn-glycerol <=> ADP + Phosphatidate (R02240, EC 2.7.1.107). Catalysed by diacylglycerol kinase (ATP): LKI_07815.
sn-Glycerol 3-phosphate <=> Glycerone phosphate. sn-Glycerol 3-phosphate + NAD+ <=> Glycerone phosphate + NADH + H+ (R00842, EC 1.1.1.94). Catalysed by glycerol-3-phosphate dehydrogenase (NAD(P)+): gpsA (LKI_08350).
1-Acyl-sn-glycerol 3-phosphate => Phosphatidate. Phosphatidate + CoA <=> 1-Acyl-sn-glycerol 3-phosphate + Acyl-CoA (R02241, EC 2.3.1.51). Catalysed by 1-acyl-sn-glycerol-3-phosphate acyltransferase: LKI_01220.
sn-Glycerol 3-phosphate <=> Glycerone phosphate. sn-Glycerol 3-phosphate + NADP+ <=> Glycerone phosphate + NADPH + H+ (R00844, EC 1.1.1.94). Catalysed by glycerol-3-phosphate dehydrogenase (NAD(P)+): gpsA.
sn-Glycerol 3-phosphate => CDP-glycerol. CTP + sn-Glycerol 3-phosphate <=> Diphosphate + CDP-glycerol (R00856, EC 2.7.7.39). Catalysed by glycerol-3-phosphate cytidylyltransferase: LKI_08940.
sn-Glycerol 3-phosphate => 1-Acyl-sn-glycerol 3-phosphate. Acyl phosphate + sn-Glycerol 3-phosphate <=> 1-Acyl-sn-glycerol 3-phosphate + Orthophosphate (R12241, EC 2.3.1.275). Catalysed by acyl phosphate:glycerol-3-phosphate acyltransferase: LKI_09090.
CDP-diacylglycerol => Phosphatidylglycerophosphate. CDP-diacylglycerol + sn-Glycerol 3-phosphate <=> CMP + Phosphatidylglycerophosphate (R01801, EC 2.7.8.5). Catalysed by CDP-diacylglycerol---glycerol-3-phosphate 3-phosphatidyltransferase: LKI_08285.
Phosphatidylglycerophosphate => Phosphatidylglycerol. Phosphatidylglycerophosphate + H2O <=> Phosphatidylglycerol + Orthophosphate (R02029, EC 3.1.3.27). Catalysed by phosphatidylglycerophosphatase: LKI_05680.
Phosphatidylglycerol => Cardiolipin. 2 Phosphatidylglycerol <=> Cardiolipin + Glycerol (R07390, EC 2.7.8.-). Catalysed by cardiolipin synthase A/B: LKI_08265.
